Organism: Corchorus capsularis

Inferred computationally, by protein orthology, from the curated rice pathway; names of forms and residue numbers follow that pathway's proteins.

Steps (the source gives no order; links and order are inferred where one step's product is used by another):

Step 1. (1->4)-beta-D-glucan + UDP-xyl -> GXGG xyloglucan + UDP
Reaction: (1->4)-beta-D-glucan + UDP-Xyl → GXGG xyloglucan + UDP
Takes place in: Golgi lumen
Where:
  UDP-Xyl = UDP-alpha-D-xylose(2-)
  GXGG xyloglucan = GXGG xylogulcan
Next: step 2

Step 2. UDP-xyl + GXGG xyloglucan -> XXXG xyloglucan + UDP
Reaction: 2 UDP-Xyl + GXGG xyloglucan → XXXG xyloglucan + 2 H+ + 2 UDP
Takes place in: Golgi lumen
Enzyme or catalyst: Xyloglucan Xylosyl transferase, xyloglucan 6-xylosyltransferase activity (EC 2.4.2.39)
Where:
  XXXG xyloglucan = XXXG xylogulcan
  Xyloglucan Xylosyl transferase = any of CCACVL1_26545, CCACVL1_01534
Next: step 3

Step 3. XXXG xyloglucan + UDP-Gal -> XXLG xyloglucan + UDP
Reaction: XXXG xyloglucan + UDP-Gal → XXLG xyloglucan + UDP
Takes place in: Golgi lumen
Enzyme or catalyst: CCACVL1_04324, hexosyltransferase activity (EC 2.4.1)
Where:
  UDP-Gal = UDP-alpha-D-galactose(2-)
  XXLG xyloglucan = XXLG xylogulcan

Step 4. XLLG xyloglucan + GDP-fuc -> XLFG xyloglucan + GDP
Reaction: XLLG xyloglucan + GDP-Fuc → XLFG xyloglucan + GDP + H+
Takes place in: Golgi lumen
Enzyme or catalyst: alpha-1,2-fucosyltransferase, 3-galactosyl-N-acetylglucosaminide 4-alpha-L-fucosyltransferase activity (EC 2.4.1.65)
Where:
  XLLG xyloglucan = XLLG xylogulcan
  GDP-Fuc = GDP-beta-L-fucose(2-)
  XLFG xyloglucan = XLFG xylogulcan
  alpha-1,2-fucosyltransferase = any of Homologues of alpha-1,2-fucosyltransferase (LOC_Os02g52640), CCACVL1_04324
  Homologues of alpha-1,2-fucosyltransferase (LOC_Os02g52640) = any of CCACVL1_05133, CCACVL1_30785

Genes (5): CCACVL1_01534, CCACVL1_04324, CCACVL1_05133, CCACVL1_26545, CCACVL1_30785

These steps make up the pathway: Xyloglucan biosynthesis
Plant Reactome R-CCP-5655101; GO: xyloglucan biosynthetic process (GO:0009969)

Parent pathway: Carbohydrate metabolism